# Valine, leucine and isoleucine degradation - Caenorhabditis briggsae (nematode)
KEGG pathway cbr00280
Organism: Caenorhabditis briggsae (nematode) (Eukaryotes > Animals > other Ecdysozoa > Nematodes)
Derived from the reference map by orthology, which does not show that the pathway is active here.
Class: Metabolism > Amino acid metabolism

Leucine degradation, leucine => acetoacetate + acetyl-CoA (module M00036, complete in this genome)
1) L-Leucine <=> 4-Methyl-2-oxopentanoate. L-Leucine + 2-Oxoglutarate <=> 4-Methyl-2-oxopentanoate + L-Glutamate (R01090, EC 2.6.1.42). Catalysed by branched-chain amino acid aminotransferase: Cbr-bcat-1 (CBG_00050), CBG_05537.
2) 4-Methyl-2-oxopentanoate + Enzyme N6-(lipoyl)lysine => [Dihydrolipoyllysine-residue (2-methylpropanoyl)transferase] S-(3-methylbutanoyl)dihydrolipoyllysine. 4-Methyl-2-oxopentanoate + Thiamin diphosphate <=> 3-Methyl-1-hydroxybutyl-ThPP + CO2 (R07601, EC 1.2.4.4). Catalysed by 2-oxoisovalerate dehydrogenase E1 component subunit alpha: CBG_00460, CBG_15770; 2-oxoisovalerate dehydrogenase E1 component subunit beta: Cbr-tag-173 (CBG_00294). Then: 3-Methyl-1-hydroxybutyl-ThPP + Enzyme N6-(lipoyl)lysine <=> [Dihydrolipoyllysine-residue (2-methylpropanoyl)transferase] S-(3-methylbutanoyl)dihydrolipoyllysine + Thiamin diphosphate (R07602, EC 1.2.4.4). Catalysed by 2-oxoisovalerate dehydrogenase E1 component subunit alpha: CBG_00460, CBG_15770; 2-oxoisovalerate dehydrogenase E1 component subunit beta: Cbr-tag-173.
3) [Dihydrolipoyllysine-residue (2-methylpropanoyl)transferase] S-(3-methylbutanoyl)dihydrolipoyllysine => 3-Methylbutanoyl-CoA + Enzyme N6-(dihydrolipoyl)lysine. 3-Methylbutanoyl-CoA + Enzyme N6-(dihydrolipoyl)lysine <=> CoA + [Dihydrolipoyllysine-residue (2-methylpropanoyl)transferase] S-(3-methylbutanoyl)dihydrolipoyllysine (R04097, EC 2.3.1.168). Catalysed by 2-oxoisovalerate dehydrogenase E2 component (dihydrolipoyl transacylase): CBG_03281.
4) Enzyme N6-(dihydrolipoyl)lysine => Enzyme N6-(lipoyl)lysine. Enzyme N6-(dihydrolipoyl)lysine + NAD+ <=> Enzyme N6-(lipoyl)lysine + NADH + H+ (R07618, EC 1.8.1.4). Catalysed by dihydrolipoyl dehydrogenase: Cbr-dld-1 (CBG_21577).
5) From the product of step 3: 3-Methylbutanoyl-CoA => 3-Methylcrotonyl-CoA. 3-Methylbutanoyl-CoA + FAD <=> 3-Methylcrotonyl-CoA + FADH2 (R04095, EC 1.3.8.4, 1.3.8.7). Catalysed by acyl-CoA dehydrogenase: CBG_00953, CBG_02501, CBG_15945, CBG_15946; isovaleryl-CoA dehydrogenase: Cbr-ivd-1 (CBG_19978).
6) 3-Methylcrotonyl-CoA => 3-Methylglutaconyl-CoA. ATP + 3-Methylcrotonyl-CoA + HCO3- <=> ADP + Orthophosphate + 3-Methylglutaconyl-CoA (R04138, EC 6.4.1.4). Catalysed by 3-methylcrotonyl-CoA carboxylase alpha subunit: CBG_03464; 3-methylcrotonyl-CoA carboxylase beta subunit: CBG_06810.
7) 3-Methylglutaconyl-CoA <=> (S)-3-Hydroxy-3-methylglutaryl-CoA. (S)-3-Hydroxy-3-methylglutaryl-CoA <=> 3-Methylglutaconyl-CoA + H2O (R02085, EC 4.2.1.18). Catalysed by methylglutaconyl-CoA hydratase: Cbr-ech-5 (CBG_23911).
8) (S)-3-Hydroxy-3-methylglutaryl-CoA => Acetoacetate. (S)-3-Hydroxy-3-methylglutaryl-CoA <=> Acetyl-CoA + Acetoacetate (R01360, EC 4.1.3.4). Catalysed by hydroxymethylglutaryl-CoA lyase: CBG_22170.

Propanoyl-CoA metabolism, propanoyl-CoA => succinyl-CoA (module M00741, complete in this genome)
1) Propanoyl-CoA => (S)-Methylmalonyl-CoA. ATP + Propanoyl-CoA + HCO3- <=> ADP + Orthophosphate + (S)-Methylmalonyl-CoA (R01859, EC 6.4.1.3). Catalysed by propionyl-CoA carboxylase alpha subunit: Cbr-pcca-1 (CBG_16755); propionyl-CoA carboxylase beta subunit: Cbr-pccb-1 (CBG_14130).
2) (S)-Methylmalonyl-CoA <=> (R)-Methylmalonyl-CoA. (R)-Methylmalonyl-CoA <=> (S)-Methylmalonyl-CoA (R02765, EC 5.1.99.1). Catalysed by methylmalonyl-CoA/ethylmalonyl-CoA epimerase: Cbr-mce-1 (CBG_11959).
3) (R)-Methylmalonyl-CoA <=> Succinyl-CoA (R00833, EC 5.4.99.2). Catalysed by methylmalonyl-CoA mutase: Cbr-mmcm-1 (CBG_03603).

Further reactions
* 3-Methyl-2-oxobutanoic acid + Thiamin diphosphate => 2-Methyl-1-hydroxypropyl-ThPP. 3-Methyl-2-oxobutanoic acid + Thiamin diphosphate <=> 2-Methyl-1-hydroxypropyl-ThPP + CO2 (R07599, EC 1.2.4.4). Catalysed by 2-oxoisovalerate dehydrogenase E1 component subunit alpha: CBG_00460, CBG_15770; 2-oxoisovalerate dehydrogenase E1 component subunit beta: Cbr-tag-173.
* 2-Methyl-1-hydroxypropyl-ThPP + Enzyme N6-(lipoyl)lysine <=> [Dihydrolipoyllysine-residue (2-methylpropanoyl)transferase] S-(2-methylpropanoyl)dihydrolipoyllysine + Thiamin diphosphate (R07600, EC 1.2.4.4). Catalysed by 2-oxoisovalerate dehydrogenase E1 component subunit alpha: CBG_00460, CBG_15770; 2-oxoisovalerate dehydrogenase E1 component subunit beta: Cbr-tag-173.
* (S)-3-Methyl-2-oxopentanoic acid + Thiamin diphosphate => 2-Methyl-1-hydroxybutyl-ThPP. (S)-3-Methyl-2-oxopentanoic acid + Thiamin diphosphate <=> 2-Methyl-1-hydroxybutyl-ThPP + CO2 (R07603, EC 1.2.4.4). Catalysed by 2-oxoisovalerate dehydrogenase E1 component subunit alpha: CBG_00460, CBG_15770; 2-oxoisovalerate dehydrogenase E1 component subunit beta: Cbr-tag-173.
* Enzyme N6-(lipoyl)lysine + 2-Methyl-1-hydroxybutyl-ThPP => [Dihydrolipoyllysine-residue (2-methylpropanoyl)transferase] S-(2-methylbutanoyl)dihydrolipoyllysine + Thiamin diphosphate. 2-Methyl-1-hydroxybutyl-ThPP + Enzyme N6-(lipoyl)lysine <=> [Dihydrolipoyllysine-residue (2-methylpropanoyl)transferase] S-(2-methylbutanoyl)dihydrolipoyllysine + Thiamin diphosphate (R07604, EC 1.2.4.4). Catalysed by 2-oxoisovalerate dehydrogenase E1 component subunit alpha: CBG_00460, CBG_15770; 2-oxoisovalerate dehydrogenase E1 component subunit beta: Cbr-tag-173.
* [Dihydrolipoyllysine-residue (2-methylpropanoyl)transferase] S-(2-methylbutanoyl)dihydrolipoyllysine => (S)-2-Methylbutanoyl-CoA + Enzyme N6-(dihydrolipoyl)lysine. (S)-2-Methylbutanoyl-CoA + Enzyme N6-(dihydrolipoyl)lysine <=> CoA + [Dihydrolipoyllysine-residue (2-methylpropanoyl)transferase] S-(2-methylbutanoyl)dihydrolipoyllysine (R03174, EC 2.3.1.168). Catalysed by 2-oxoisovalerate dehydrogenase E2 component (dihydrolipoyl transacylase): CBG_03281.
* (S)-2-Methylbutanoyl-CoA => 2-Methylbut-2-enoyl-CoA. (S)-2-Methylbutanoyl-CoA + Acceptor <=> 2-Methylbut-2-enoyl-CoA + Reduced acceptor (R03172, EC 1.3.8.5, 1.3.8.7). Catalysed by acyl-CoA dehydrogenase: CBG_00953, CBG_02501, CBG_15945, CBG_15946; short-chain 2-methylacyl-CoA dehydrogenase: CBG_12633, Cbr-acdh-1 (CBG_12644), CBG_12664.
* 2-Methylbut-2-enoyl-CoA => (2S,3S)-3-Hydroxy-2-methylbutanoyl-CoA. (2S,3S)-3-Hydroxy-2-methylbutanoyl-CoA <=> 2-Methylbut-2-enoyl-CoA + H2O (R04204, EC 4.2.1.17). Catalysed by enoyl-CoA hydratase: Cbr-ech-7 (CBG_08743), CBG_09979, Cbr-ech-6 (CBG_10003); enoyl-CoA hydratase / long-chain 3-hydroxyacyl-CoA dehydrogenase: CBG_12562.
* (2S,3S)-3-Hydroxy-2-methylbutanoyl-CoA <=> 2-Methylacetoacetyl-CoA. (2S,3S)-3-Hydroxy-2-methylbutanoyl-CoA + NAD+ <=> 2-Methylacetoacetyl-CoA + NADH + H+ (R04203, EC 1.1.1.178, 1.1.1.35). Catalysed by 3-hydroxyacyl-CoA dehydrogenase: Cbr-ech-8 (CBG_03387), Cbr-ech-9 (CBG_03388), Cbr-hacd-1 (CBG_06566), CBG_10094, CBG_16139; 3-hydroxyacyl-CoA dehydrogenase / 3-hydroxy-2-methylbutyryl-CoA dehydrogenase: Cbr-ard-1 (CBG_06017).
* 2-Methylacetoacetyl-CoA => Propanoyl-CoA + Acetyl-CoA. Propanoyl-CoA + Acetyl-CoA <=> CoA + 2-Methylacetoacetyl-CoA (R00927, EC 2.3.1.16). Catalysed by acetyl-CoA acyltransferase 2: CBG_24278; acetyl-CoA acyltransferase: CBG_06885.
* Acetyl-CoA <=> Acetoacetyl-CoA. 2 Acetyl-CoA <=> CoA + Acetoacetyl-CoA (R00238, EC 2.3.1.16, 2.3.1.9). Catalysed by acetyl-CoA C-acetyltransferase: CBG_24740, Cbr-kat-1 (CBG_24741); acetyl-CoA acyltransferase 2: CBG_24278; acetyl-CoA acyltransferase: CBG_06885.
* Acetyl-CoA + Acetoacetyl-CoA => (S)-3-Hydroxy-3-methylglutaryl-CoA. (S)-3-Hydroxy-3-methylglutaryl-CoA + CoA <=> Acetyl-CoA + H2O + Acetoacetyl-CoA (R01978, EC 2.3.3.10). Catalysed by hydroxymethylglutaryl-CoA synthase: CBG_09344.
* [Dihydrolipoyllysine-residue (2-methylpropanoyl)transferase] S-(2-methylpropanoyl)dihydrolipoyllysine => 2-Methylpropanoyl-CoA + Enzyme N6-(dihydrolipoyl)lysine. 2-Methylpropanoyl-CoA + Enzyme N6-(dihydrolipoyl)lysine <=> CoA + [Dihydrolipoyllysine-residue (2-methylpropanoyl)transferase] S-(2-methylpropanoyl)dihydrolipoyllysine (R02662, EC 2.3.1.168). Catalysed by 2-oxoisovalerate dehydrogenase E2 component (dihydrolipoyl transacylase): CBG_03281.
* 2-Methylpropanoyl-CoA => 2-Methylprop-2-enoyl-CoA. 2-Methylpropanoyl-CoA + Acceptor <=> 2-Methylprop-2-enoyl-CoA + Reduced acceptor (R02661, EC 1.3.8.5, 1.3.8.7, 1.3.99.-). Catalysed by acyl-CoA dehydrogenase: CBG_00953, CBG_02501, CBG_15945, CBG_15946; short-chain 2-methylacyl-CoA dehydrogenase: CBG_12633, Cbr-acdh-1, CBG_12664; isobutyryl-CoA dehydrogenase: CBG_07125.
* 2-Methylprop-2-enoyl-CoA => (S)-3-Hydroxyisobutyryl-CoA. 2-Methylprop-2-enoyl-CoA + H2O <=> (S)-3-Hydroxyisobutyryl-CoA (R04224, EC 4.2.1.17). Catalysed by enoyl-CoA hydratase: Cbr-ech-7, CBG_09979, Cbr-ech-6; enoyl-CoA hydratase / long-chain 3-hydroxyacyl-CoA dehydrogenase: CBG_12562.
* (S)-3-Hydroxyisobutyryl-CoA => (S)-3-Hydroxyisobutyrate. (S)-3-Hydroxyisobutyryl-CoA + H2O <=> CoA + (S)-3-Hydroxyisobutyrate (R05064, EC 3.1.2.4). Catalysed by 3-hydroxyisobutyryl-CoA hydrolase: CBG_24044.
* (S)-3-Hydroxyisobutyrate <=> (S)-Methylmalonate semialdehyde. (S)-3-Hydroxyisobutyrate + NAD+ <=> (S)-Methylmalonate semialdehyde + NADH + H+ (R05066, EC 1.1.1.31). Catalysed by 3-hydroxyisobutyrate dehydrogenase: CBG_05595.
* (S)-Methylmalonate semialdehyde => Methylmalonate. (S)-Methylmalonate semialdehyde + NAD+ + H2O <=> Methylmalonate + NADH + H+ (R03869, EC 1.2.1.3). Catalysed by aldehyde dehydrogenase (NAD+): Cbr-alh-4 (CBG_18932), Cbr-alh-1 (CBG_23008); aldehyde dehydrogenase family 9 member A1: Cbr-alh-12 (CBG_09190), Cbr-alh-11 (CBG_15207); aldehyde dehydrogenase family 7 member A1: Cbr-alh-9 (CBG_09070).
* (S)-Methylmalonate semialdehyde => Methylmalonate. Methylmalonate + Hydrogen peroxide <=> (S)-Methylmalonate semialdehyde + Oxygen + H2O (R03871, EC 1.2.3.1). Catalysed by aldehyde oxidase: CBG_19218, CBG_19219.
* 3-Methylcrotonyl-CoA <=> 3-Hydroxyisovaleryl-CoA. 3-Hydroxyisovaleryl-CoA <=> 3-Methylcrotonyl-CoA + H2O (R04137, EC 4.2.1.17). Catalysed by enoyl-CoA hydratase: Cbr-ech-7, CBG_09979, Cbr-ech-6; enoyl-CoA hydratase / long-chain 3-hydroxyacyl-CoA dehydrogenase: CBG_12562.
* Acetoacetate <=> Acetoacetyl-CoA. Succinyl-CoA + Acetoacetate <=> Succinate + Acetoacetyl-CoA (R00410, EC 2.8.3.5). Catalysed by 3-oxoacid CoA-transferase: CBG_00970.
* Acetoacetate => Acetoacetyl-CoA. ATP + Acetoacetate + CoA <=> AMP + Diphosphate + Acetoacetyl-CoA (R01357, EC 6.2.1.16). Catalysed by acetoacetyl-CoA synthetase: Cbr-sur-5 (CBG_11014).
* L-Valine <=> 3-Methyl-2-oxobutanoic acid. L-Valine + 2-Oxoglutarate <=> 3-Methyl-2-oxobutanoic acid + L-Glutamate (R01214, EC 2.6.1.42). Catalysed by branched-chain amino acid aminotransferase: Cbr-bcat-1, CBG_05537.
* (R)-3-Amino-2-methylpropanoate <=> 2-Methyl-3-oxopropanoate. (R)-3-Amino-2-methylpropanoate + Pyruvate <=> 2-Methyl-3-oxopropanoate + L-Alanine (R02050, EC 2.6.1.40). Catalysed by alanine-glyoxylate transaminase / (R)-3-amino-2-methylpropionate-pyruvate transaminase: CBG_12888.
* 2-Methyl-3-oxopropanoate => Propanoyl-CoA. 2-Methyl-3-oxopropanoate + CoA + NAD+ <=> Propanoyl-CoA + CO2 + NADH + H+ (R00922, EC 1.2.1.27). Catalysed by malonate-semialdehyde dehydrogenase (acetylating) / methylmalonate-semialdehyde dehydrogenase: Cbr-alh-8 (CBG_03134).
* L-Isoleucine <=> (S)-3-Methyl-2-oxopentanoic acid. L-Isoleucine + 2-Oxoglutarate <=> (S)-3-Methyl-2-oxopentanoic acid + L-Glutamate (R02199, EC 2.6.1.42). Catalysed by branched-chain amino acid aminotransferase: Cbr-bcat-1, CBG_05537.
* L-3-Aminoisobutanoate <=> (S)-Methylmalonate semialdehyde. L-3-Aminoisobutanoate + 2-Oxoglutarate <=> (S)-Methylmalonate semialdehyde + L-Glutamate (R04188, EC 2.6.1.22). Catalysed by 4-aminobutyrate aminotransferase / (S)-3-amino-2-methylpropionate transaminase: Cbr-gta-1 (CBG_03400).

Modules complete in this genome
* Leucine degradation, leucine => acetoacetate + acetyl-CoA (M00036)
* Propanoyl-CoA metabolism, propanoyl-CoA => succinyl-CoA (M00741)
